L-valine biosynthesis in Streptomyces griseoaurantiacus

Class: Amino-acid biosynthesis. Proteins placed by automatic annotation (unreviewed entries).

Sub-pathway: L-valine from pyruvate
Step 1 of 4: acetolactate synthase (EC 2.2.1.6). Genes: ilvN (OHN36_08995, A0A1G7U5F6)
  2 pyruvate + H(+) = (2S)-2-acetolactate + CO2 [RHEA:25249]
Step 4 of 4: branched-chain-amino-acid transaminase (EC 2.6.1.42). Genes: OHN36_08945 (A0A1G7U5L1)
  L-isoleucine + 2-oxoglutarate = (S)-3-methyl-2-oxopentanoate + L-glutamate [RHEA:24801]
  L-leucine + 2-oxoglutarate = 4-methyl-2-oxopentanoate + L-glutamate [RHEA:18321]
  L-valine + 2-oxoglutarate = 3-methyl-2-oxobutanoate + L-glutamate [RHEA:24813]
Step 4 of 4: branched-chain-amino-acid transaminase (EC 2.6.1.42). Genes: ilvE (OHN36_23045, A0A1G7C595)
  L-valine + 2-oxoglutarate = 3-methyl-2-oxobutanoate + L-glutamate [RHEA:24813]
  L-isoleucine + 2-oxoglutarate = (S)-3-methyl-2-oxopentanoate + L-glutamate [RHEA:24801]
  L-leucine + 2-oxoglutarate = 4-methyl-2-oxopentanoate + L-glutamate [RHEA:18321]
